Hydrogen sulfide biosynthesis in Bacillus infantis NRRL B-14911

Class: Sulfur metabolism. Proteins placed by automatic annotation (unreviewed entries).

Sub-pathway: sulfite from sulfate
Step 1 of 3: sulfate adenylyltransferase (EC 2.7.7.4). Genes: sat (N288_11310, U5L9X9), sat (N288_13280, U5LAW3)
  sulfate + ATP + H(+) = adenosine 5'-phosphosulfate + diphosphate [RHEA:18133]
Step 2 of 3: adenylyl-sulfate kinase (EC 2.7.1.25). Genes: cysC (N288_11315, U5L8N1), cysC (N288_13275, U5LD70)
  adenosine 5'-phosphosulfate + ATP = 3'-phosphoadenylyl sulfate + ADP + H(+) [RHEA:24152]
